Target: Cd200
Organism: Rattus norvegicus (translated from human by orthology)
Identifier: A0A1W2Q5Z8

Regulation collected from pathway and interaction resources:
- Cd200r1 (Cell surface glycoprotein CD200 receptor 1) acts on Cd200 [BioGRID, CellPhoneDB, HINT, HPRD, Lit-BM-17, Wojtowicz2020, connectomeDB2020; PMID 12960329, 21982860, 10981966]
- Cd200r1l acts on Cd200 [BioGRID, CellPhoneDB, HINT, HPRD, Lit-BM-17, Wojtowicz2020, connectomeDB2020; PMID 12960329, 21982860, 10981966]
- Papln acts on Cd200 [Cellinker, Wojtowicz2020; PMID 32822567]
- Cebpb (CCAAT/enhancer-binding protein beta) induces transcription of Cd200 [ExTRI, NTNU.Curated; PMID 15955564, 19386363]
- Irf1 induces transcription of Cd200 [ExTRI, NTNU.Curated; PMID 19386363]